Chromatin organisation > DNA methylation > RNA-independent DNA methylation > regulatory cofactor (ORTH/VIM)
Triticum aestivum, MapMan bin assignment (PLAZA 5.0)

Identifier: 12.5.2.3
Parent bin: Chromatin organisation > DNA methylation > RNA-independent DNA methylation

Genes assigned to this bin (3):
- LOC123102807 (E3 ubiquitin-protein ligase ORTHRUS 2)
- LOC123179777 (E3 ubiquitin-protein ligase ORTHRUS 2)
- LOC123184351 (E3 ubiquitin-protein ligase ORTHRUS 2)
